Organism: Streptomyces mimosae. Proteins placed by automatic annotation (unreviewed entries).

Member: phosphoenolpyruvate carboxykinase (GTP) (EC 4.1.1.32). Genes: pckG (FH607_013930, A0A5N6A8R2)
  oxaloacetate + GTP = phosphoenolpyruvate + GDP + CO2 [RHEA:10388]
Member: fructose-bisphosphatase (EC 3.1.3.11). Genes: glpX (FH607_013730, A0A5N6AAW5)
  beta-D-fructose 1,6-bisphosphate + H2O = beta-D-fructose 6-phosphate + phosphate [RHEA:11064]
Member: glucose-6-phosphate isomerase (EC 5.3.1.9). Genes: pgi (FH607_006070, A0A5N6AME9)
  alpha-D-glucose 6-phosphate = beta-D-fructose 6-phosphate [RHEA:11816]
Member: triose-phosphate isomerase (EC 5.3.1.1). Genes: tpiA (FH607_006055, A0A5N6AKP6)
  D-glyceraldehyde 3-phosphate = dihydroxyacetone phosphate [RHEA:18585]

Pathway: gluconeogenesis (carbohydrate biosynthesis) in Streptomyces mimosae.
